Organism: Allomeiothermus silvanus DSM 9946. Proteins placed by automatic annotation (unreviewed entries).

Sub-pathway: L-threonine from L-aspartate
Step 1 of 5: aspartate kinase (EC 2.7.2.4). Genes: Mesil_1711 (D7BFP1)
  L-aspartate + ATP = 4-phospho-L-aspartate + ADP [RHEA:23776]
Step 2 of 5: aspartate-semialdehyde dehydrogenase (EC 1.2.1.11). Genes: asd (Mesil_2173, D7BHV3)
  L-aspartate 4-semialdehyde + phosphate + NADP(+) = 4-phospho-L-aspartate + NADPH + H(+) [RHEA:24284]
Step 3 of 5: homoserine dehydrogenase (EC 1.1.1.3). Genes: Mesil_1361 (D7BEL1)
  L-homoserine + NADP(+) = L-aspartate 4-semialdehyde + NADPH + H(+) [RHEA:15761]
Step 4 of 5: homoserine kinase (EC 2.7.1.39). Genes: thrB (Mesil_0950, D7BCH4)
  L-homoserine + ATP = O-phospho-L-homoserine + ADP + H(+) [RHEA:13985]
Step 5 of 5: threonine synthase (EC 4.2.3.1). Genes: Mesil_1360 (D7BEL0)
  O-phospho-L-homoserine + H2O = L-threonine + phosphate [RHEA:10840]

Pathway: L-threonine biosynthesis (amino-acid biosynthesis) in Allomeiothermus silvanus DSM 9946.
